# Glycosylphosphatidylinositol (GPI)-anchor biosynthesis - Corvus cornix (hooded crow)
KEGG pathway ccw00563
Organism: Corvus cornix (hooded crow) (Eukaryotes > Animals > Birds > Passeriformes)
Projected from a reference pathway through KEGG orthologs, so not all of it need apply to this organism.
Class: Metabolism > Glycan biosynthesis and metabolism

GPI-anchor remodeling (module M00983, complete in this genome)
(1) C22970 => C22971. C22970 + H2O <=> C22971 + Hexadecanoic acid (R13398, EC 3.-.-.-). Catalysed by GPI inositol-deacylase: PGAP1 (104693752).
(2) C22971 => C22963. C22971 + H2O <=> C22963 + Ethanolamine phosphate (R13399, EC 3.1.-.-). Catalysed by ethanolamine phosphate phosphodiesterase: MPPE1 (104687271).
(3) C22963 => C22964. C22963 + H2O <=> C22964 + Unsaturated fatty acid (R13394, EC 3.1.1.-). Catalysed by post-GPI attachment to proteins factor 3: PGAP3 (120411382).
(4) C22964 => C22965. C22964 + Stearoyl-CoA <=> C22965 + CoA (R13396, EC 2.3.1.-). Catalysed by post-GPI attachment to proteins factor 2: PGAP2 (104698067).

GPI-anchor biosynthesis, core oligosaccharide (module M00065, partly present)
(1) 1-Phosphatidyl-D-myo-inositol => (GlcNAc)1 (Ino-P)1. UDP-N-acetyl-D-glucosamine + 1-Phosphatidyl-D-myo-inositol <=> UDP + G00143 (R05916, EC 2.4.1.198). Catalysed by phosphatidylinositol N-acetylglucosaminyltransferase subunit A: PIGA (104686164); phosphatidylinositol N-acetylglucosaminyltransferase subunit H: PIGH (104683769); phosphatidylinositol N-acetylglucosaminyltransferase subunit C: PIGC (104695607); phosphatidylinositol N-acetylglucosaminyltransferase subunit Q: PIGQ (104684649); phosphatidylinositol N-acetylglucosaminyltransferase subunit P: 104696757, 120410191; dolichol phosphate-mannose biosynthesis regulatory protein: DPM2 (104688449); phosphatidylinositol N-acetylglucosaminyltransferase subunit Y: PIGY (104697208).
(2) (GlcNAc)1 (Ino-P)1 => (GlcN)1 (Ino-P)1. G00143 + H2O <=> G00144 + Acetate (R05917, EC 3.5.1.89). Catalysed by N-acetylglucosaminylphosphatidylinositol deacetylase: PIGL (104691180).
(3) (GlcN)1 (Ino-P)1 => (GlcN)1 (Ino(acyl)-P)1. G00144 + Palmitoyl-CoA <=> G00145 + CoA (R05918, EC 2.3.-.-). Catalysed by glucosaminylphosphatidylinositol acyltransferase: PIGW (104690990).
(4) (GlcN)1 (Ino(acyl)-P)1 => (GlcN)1 (Ino(acyl)-P)1 (Man)1. Dolichyl phosphate D-mannose + G00145 <=> Dolichyl phosphate + G00146 (R05919, EC 2.4.1.-). Catalysed by GPI mannosyltransferase 1 subunit M: PIGM (104693791); GPI mannosyltransferase 1 subunit X: PIGX (104696743).
(5) (GlcN)1 (Ino(acyl)-P)1 (Man)1 <=> (GlcN)1 (Ino(acyl)-P)1 (Man)2. Reaction R12350. No gene is listed for this step.
(6) (GlcN)1 (Ino(acyl)-P)1 (Man)2 <=> (GlcN)1 (Ino(acyl)-P)1 (Man)2 (EtN)1 (P)1. G13128 + Phosphatidylethanolamine <=> G00148 + 1,2-Diacyl-sn-glycerol (R12351, EC 2.7.-.-). Catalysed by GPI ethanolamine phosphate transferase 1: PIGN (104698166).
(7) (GlcN)1 (Ino(acyl)-P)1 (Man)2 (EtN)1 (P)1 => (GlcN)1 (Ino(acyl)-P)1 (Man)3 (EtN)1 (P)1. Dolichyl phosphate D-mannose + G00148 <=> Dolichyl phosphate + G00149 (R05922, EC 2.4.1.-). Catalysed by GPI mannosyltransferase 3: PIGB (104684023).
(8) (GlcN)1 (Ino(acyl)-P)1 (Man)3 (EtN)1 (P)1 => (GlcN)1 (Ino(acyl)-P)1 (Man)3 (EtN)2 (P)2. Phosphatidylethanolamine + G00149 <=> 1,2-Diacyl-sn-glycerol + G13044 (R08107, EC 2.7.-.-). Catalysed by GPI ethanolamine phosphate transferase 2/3 subunit F: PIGF (104685692); GPI ethanolamine phosphate transferase 3 subunit O: PIGO (104686735).
(9) (GlcN)1 (Ino(acyl)-P)1 (Man)3 (EtN)2 (P)2 => (GlcN)1 (Ino(acyl)-P)1 (Man)3 (EtN)3 (P)3. Phosphatidylethanolamine + G13044 <=> 1,2-Diacyl-sn-glycerol + G13152 (R12702, EC 2.7.-.-). Catalysed by GPI ethanolamine phosphate transferase 2/3 subunit F: PIGF; ethanolamine phosphate transferase 2 subunit G: PIGG (104689757).

Further reactions
(GlcN)1 (Ino-P)1 => 6-(alpha-D-glucosaminyl)-1D-myo-inositol. G00144 + H2O <=> 6-(alpha-D-glucosaminyl)-1D-myo-inositol + Phosphatidate (R06623, EC 3.1.4.50). Catalysed by glycosylphosphatidylinositol phospholipase D: GPLD1 (104691444).
Dolichyl phosphate D-mannose + (GlcN)1 (Ino(acyl)-P)1 (Man)3 (EtN)1 (P)1 => (GlcN)1 (Ino(acyl)-P)1 (Man)4 (EtN)1 (P)1. Dolichyl phosphate D-mannose + G00149 <=> Dolichyl phosphate + G00140 (R07129, EC 2.4.1.-). Catalysed by GPI mannosyltransferase 4: PIGZ (104693472).
(GlcN)1 (Ino(acyl)-P)1 (Man)4 (EtN)1 (P)1 + Phosphatidylethanolamine => (GlcN)1 (Ino(acyl)-P)1 (Man)4 (EtN)2 (P)2. Phosphatidylethanolamine + G00140 <=> 1,2-Diacyl-sn-glycerol + G00141 (R05923, EC 2.7.-.-). Catalysed by GPI ethanolamine phosphate transferase 2/3 subunit F: PIGF; GPI ethanolamine phosphate transferase 3 subunit O: PIGO.
(GlcN)1 (Ino(acyl)-P)1 (Man)4 (EtN)2 (P)2 + Phosphatidylethanolamine => (GlcN)1 (Ino(acyl)-P)1 (Man)4 (EtN)3 (P)3. Phosphatidylethanolamine + G00141 <=> 1,2-Diacyl-sn-glycerol + G00151 (R05924, EC 2.7.-.-). Catalysed by GPI ethanolamine phosphate transferase 2/3 subunit F: PIGF; ethanolamine phosphate transferase 2 subunit G: PIGG.
C22972 => Hexadecanoic acid + C22966. C22972 + H2O <=> C22966 + Hexadecanoic acid (R12687, EC 3.-.-.-). Catalysed by GPI inositol-deacylase: PGAP1.

Other genes on the map
PIGK (104695280): GPI-anchor transamidase isoform X1 [K05290]
PIGS (109144979): GPI transamidase component PIG-S [K05291]
PIGT (104687880): GPI transamidase component PIG-T isoform X1 [K05292]
PIGU (104698047): phosphatidylinositol glycan anchor biosynthesis class U protein [K05293]

Modules complete in this genome
GPI-anchor remodeling (M00983)
